AGORA2 Blautia luti ERR1022337: Starch and sucrose metabolism
Organism: Blautia luti ERR1022337
19 reactions and 13 genes.

1. 1,4-beta-D-Glucan glucohydrolase, EC 3.2.1.21
   cellobiose + Water -> 2 D-glucose  (cytosol)
   Genes: ERR1022337.contigs.RAST.CDS.1556 or ERR1022337.contigs.RAST.CDS.435 or ERR1022337.contigs.RAST.CDS.1926

2. beta-glucosidase (methyl-alpha-D-glucoside), EC 3.2.1.21
   Water + alpha-Methyl-D-glucoside <-> D-glucose + methanol  (cytosol)
   Genes: ERR1022337.contigs.RAST.CDS.435 or ERR1022337.contigs.RAST.CDS.1926 or ERR1022337.contigs.RAST.CDS.1556

3. beta-glucosidase, EC 3.2.1.21
   Water + beta-Methylglucoside <-> D-glucose + methanol  (cytosol)
   Genes: ERR1022337.contigs.RAST.CDS.1926 or ERR1022337.contigs.RAST.CDS.435 or ERR1022337.contigs.RAST.CDS.1556

4. Maltodextrin glucosidase (dextrin), EC 3.2.1.20
   Dextrin + 5 Water -> 6 D-glucose  (cytosol)
   Genes: ERR1022337.contigs.RAST.CDS.2909 or ERR1022337.contigs.RAST.CDS.1842

5. beta-fructofuranosidase, EC 3.2.1.26
   Water + Sucrose 6-phosphate -> D-Fructose + D-Glucose 6-phosphate  (cytosol)
   Genes: ERR1022337.contigs.RAST.CDS.192

6. glycogen synthase (ADPGlc), EC 2.4.1.21
   ADP alpha-D-glucoside(2-) -> ADP + Glycogen + proton  (cytosol)
   Genes: ERR1022337.contigs.RAST.CDS.2001

7. glycogen phosphorylase
   Glycogen + hydrogenphosphate -> D-Glucose 1-phosphate  (cytosol)
   Genes: ERR1022337.contigs.RAST.CDS.623 or ERR1022337.contigs.RAST.CDS.1560

8. Isomaltose 6-alpha-D-glucanohydrolase, EC 3.2.1.10
   Water + Isomaltose, Brachiose -> 2 D-glucose  (cytosol)
   Genes: ERR1022337.contigs.RAST.CDS.2909 or ERR1022337.contigs.RAST.CDS.1842

9. maltose-6-phosphate hydrolase, EC 3.2.1.122
   Water + Maltose 6-phosphate -> D-Glucose 6-phosphate + D-glucose  (cytosol)

10. Amylomaltase (maltotriose), EC 2.4.1.25
   Maltose + maltotriose -> D-glucose + Maltotetraose  (cytosol)
   Genes: ERR1022337.contigs.RAST.CDS.1464 or ERR1022337.contigs.RAST.CDS.856

11. Amylomaltase (maltotetraose), EC 2.4.1.25
   Maltose + Maltotetraose -> D-glucose + maltopentaose  (cytosol)
   Genes: ERR1022337.contigs.RAST.CDS.1464 or ERR1022337.contigs.RAST.CDS.856

12. Amylomaltase (maltopentaose), EC 2.4.1.25
   Maltose + maltopentaose -> D-glucose + Maltohexaose  (cytosol)
   Genes: ERR1022337.contigs.RAST.CDS.856 or ERR1022337.contigs.RAST.CDS.1464

13. Amylomaltase (maltohexaose), EC 2.4.1.25
   Maltose + Maltohexaose -> D-glucose + maltoheptaose  (cytosol)
   Genes: ERR1022337.contigs.RAST.CDS.856 or ERR1022337.contigs.RAST.CDS.1464

14. Maltodextrin glucosidase (maltoheptaose), EC 3.2.1.1
   Water + maltoheptaose -> D-glucose + Maltohexaose  (cytosol)
   Genes: ERR1022337.contigs.RAST.CDS.1842 or ERR1022337.contigs.RAST.CDS.2909

15. Maltodextrin glucosidase (maltohexaose), EC 3.2.1.1
   Water + Maltohexaose -> D-glucose + maltopentaose  (cytosol)
   Genes: ERR1022337.contigs.RAST.CDS.1842 or ERR1022337.contigs.RAST.CDS.2909

16. Maltodextrin glucosidase (maltopentaose), EC 3.2.1.1
   Water + maltopentaose -> D-glucose + Maltotetraose  (cytosol)
   Genes: ERR1022337.contigs.RAST.CDS.1842 or ERR1022337.contigs.RAST.CDS.2909

17. Maltodextrin glucosidase (maltotetraose), EC 3.2.1.1
   Water + Maltotetraose -> D-glucose + maltotriose  (cytosol)
   Genes: ERR1022337.contigs.RAST.CDS.1842 or ERR1022337.contigs.RAST.CDS.2909

18. Maltodextrin Glucosidase (Maltotriose), EC 3.2.1.20
   Water + maltotriose -> D-glucose + Maltose  (cytosol)
   Genes: ERR1022337.contigs.RAST.CDS.2909 or ERR1022337.contigs.RAST.CDS.1842

19. Alpha-Glucosidase, EC 3.2.1.20
   Water + Maltose -> 2 D-glucose  (cytosol)
   Genes: (ERR1022337.contigs.RAST.CDS.1842 or ERR1022337.contigs.RAST.CDS.2909) or ERR1022337.contigs.RAST.CDS.1841 or ERR1022337.contigs.RAST.CDS.27

Genes: ERR1022337.contigs.RAST.CDS.1464, ERR1022337.contigs.RAST.CDS.856, ERR1022337.contigs.RAST.CDS.1556, ERR1022337.contigs.RAST.CDS.435, ERR1022337.contigs.RAST.CDS.1926, ERR1022337.contigs.RAST.CDS.2909, ERR1022337.contigs.RAST.CDS.1842, ERR1022337.contigs.RAST.CDS.192, ERR1022337.contigs.RAST.CDS.623, ERR1022337.contigs.RAST.CDS.1560, ERR1022337.contigs.RAST.CDS.2001, ERR1022337.contigs.RAST.CDS.1841, ERR1022337.contigs.RAST.CDS.27